GMP biosynthesis in Rhizobium esperanzae

Class: Purine metabolism. Proteins placed by automatic annotation (unreviewed entries).

Sub-pathway: GMP from XMP (L-Gln route)
Step 1 of 1: GMP synthase (glutamine-hydrolyzing) (EC 6.3.5.2). Genes: guaA (GGE15_002178, A0A7W6XUW8)
  XMP + L-glutamine + ATP + H2O = GMP + L-glutamate + AMP + diphosphate + 2 H(+) [RHEA:11680]
